# Platelet activation - Herpailurus yagouaroundi (jaguarundi)
KEGG pathway pyu04611
Organism: Herpailurus yagouaroundi (jaguarundi) (Eukaryotes > Animals > Mammals > Carnivora)
Derived from the reference map by orthology, which does not show that the pathway is active here.
Class: Organismal Systems > Immune system

Platelets play a key and beneficial role for primary hemostasis on the disruption of the integrity of vessel wall. Platelet adhesion and activation at sites of vascular wall injury is initiated by adhesion to adhesive macromolecules, such as collagen and von Willebrand factor (vWF), or by soluble platelet agonists, such as ADP, thrombin, and thromboxane A2. Different receptors are stimulated by various agonists, almost converging in increasing intracellular Ca2+ concentration that stimulate platelet shape change and granule secretion and ultimately induce the "inside-out" signaling process leading to activation of the ligand-binding function of integrin alpha IIb beta 3. Binding of alpha IIb beta 3 to its ligands, mainly fibrinogen, mediates platelet adhesion and aggregation and triggers "outside-in" signaling, resulting in platelet spreading, additional granule secretion, stabilization of platelet adhesion and aggregation, and clot retraction.

Interactions and regulation (reference wiring, genes placed by orthology):
Thromboxane A2 activates TBXA2R.
TBXA2R activates GNA13 and 121013601 [GNAQ].
GNA13 activates ARHGEF1/ARHGEF12.
ARHGEF1/ARHGEF12 activates RHOA.
RHOA activates ROCK1/ROCK2.
ROCK1/ROCK2 activates PPP1CC group (PPP1CC, PPP1CA, PPP1CB, PPP1R12A) by phosphorylation.
PPP1CC group activates 121033141 [MYL12]/121033142 [MYL12] by dephosphorylation.
121013601 [GNAQ] activates PLCB1 group (PLCB1, PLCB4, PLCB3, PLCB2).
PLCB1 group activates D-myo-Inositol 1,4,5-trisphosphate and Diacylglycerol.
D-myo-Inositol 1,4,5-trisphosphate activates ITPR1/ITPR2/ITPR3.
Diacylglycerol activates PRKCZ/PRKCI and RASGRP1/RASGRP2.
RASGRP1/RASGRP2 activates RAP1A/RAP1B.
RASGRP1/RASGRP2 indirectly activates PLA2G4A group (PLA2G4A, PLA2G4E, PLA2G4D, PLA2G4F, 121041554 [PLA2G4]).
RAP1A/RAP1B activates APBB1IP.
APBB1IP activates TLN1/TLN2.
TLN1/TLN2 activates ITGA2B/ITGB3.
ITGA2B/ITGB3 activates GNA13.
ITGA2B/ITGB3 binds FGA/FGB/FGG.
GNA13 activates SRC.
SRC activates ARHGAP35 by phosphorylation.
ARHGAP35 inhibits RHOA.
PLA2G4A group activates Arachidonate.
PRKCZ/PRKCI activates RAP1A/RAP1B.
F2 activates F2RL3/121014270 [F2R].
F2RL3/121014270 [F2R] activates GNA13 and 121013601 [GNAQ].
ATP activates P2RX1.
STIM1 indirectly activates ORAI1.
ADP activates P2RX1, P2RY1 and P2RY12.
P2RY1 activates 121013601 [GNAQ].
P2RY12 activates GNAI2/GNAI3/GNAI1.
GNAI2/GNAI3/GNAI1 activates PIK3CG/PIK3R5/PIK3R6.
GNAI2/GNAI3/GNAI1 inhibits ADCY1 group (ADCY1, ADCY2, ADCY3, ADCY4, ADCY5, ADCY6, ADCY7, ADCY8, ADCY9).
ADCY1 group activates 3',5'-Cyclic AMP.
3',5'-Cyclic AMP inhibits ITPR1/ITPR2/ITPR3.
3',5'-Cyclic AMP activates PRKACA/PRKACB.
PRKACA/PRKACB activates VASP by phosphorylation.
VASP activates ACTB/ACTG1.
ACTB/ACTG1 activates ITGA2B/ITGB3.
Calcium cation activates MYLK2 group (MYLK2, MYLK4, MYLK, MYLK3) and RASGRP1/RASGRP2.
MYLK2 group activates 121033141 [MYL12]/121033142 [MYL12] by phosphorylation.
FERMT3 activates ITGA2B/ITGB3.
COL1A2/COL1A1/COL3A1 activates 121023352 [GP6] and ITGA2/ITGB1.
121023352 [GP6] binds LYN, FYN and FCER1G.
FCER1G binds SYK.
FCER1G activates PIK3CD group (PIK3CD, PIK3CB, PIK3CA, PIK3R2, PIK3R1, PIK3R3).
PIK3CD group indirectly activates the complex of LCP2 + BTK + PLCG2 and AKT2/AKT3/AKT1.
AKT2/AKT3/AKT1 activates NOS3 by phosphorylation.
NOS3 activates Nitric oxide.
Nitric oxide activates GUCY1A1 group (GUCY1A1, GUCY1A2, GUCY1B1, 121012924 [GUCY1B]).
GUCY1A1 group activates 3',5'-Cyclic GMP.
3',5'-Cyclic GMP activates PRKG1/PRKG2.
PRKG1/PRKG2 activates MAPK11 group (MAPK11, MAPK14, MAPK13, MAPK12).
MAPK11 group activates MAPK3/MAPK1.
MAPK3/MAPK1 indirectly activates PLA2G4A group.
FYN activates FCER1G by phosphorylation.
LYN activates FCER1G by phosphorylation.
ITGA2/ITGB1 activates PIK3CD group.
Prostaglandin I2 activates PTGIR.
PTGIR activates 121019943 [GNAS]/121019944 [GNAS].
121019943 [GNAS]/121019944 [GNAS] activates ADCY1 group.
Phosphatidylinositol-3,4,5-trisphosphate activates RASGRP1/RASGRP2 and AKT2/AKT3/AKT1.
SYK activates PLCG2.
PLCG2 activates D-myo-Inositol 1,4,5-trisphosphate and Diacylglycerol.
ADAMTS13 inhibits VWF.
VWF activates the complex of GP1BA + GP9 + GP5.
The complex of GP1BA + GP9 + GP5 binds LYN.
The complex of GP1BA + GP9 + GP5 activates PIK3CD group.
PTGS1 activates Prostaglandin H2 and Prostaglandin G2.
TBXAS1 activates Thromboxane A2.

Genes:
PLCG2 (121009974): 1-phosphatidylinositol 4,5-bisphosphate phosphodiesterase gamma-2 [K05859; EC 3.1.4.11]
PPP1CC (121010340): serine/threonine-protein phosphatase PP1-gamma catalytic subunit [K06269; EC 3.1.3.16]
ORAI1 (121010462): calcium release-activated calcium channel protein 1 [K16056]
LCP2 (121010762): lymphocyte cytosolic protein 2 isoform X1 [K07361]
PIK3R2 (121011002): phosphatidylinositol 3-kinase regulatory subunit beta [K02649]
RHOA (121011198): transforming protein RhoA [K04513]
GNAI2 (121011233): guanine nucleotide-binding protein G(i) subunit alpha-2 [K04630]
F2RL3 (121011300): proteinase-activated receptor 4 isoform X1 [K04236]
AKT2 (121011444): RAC-beta serine/threonine-protein kinase isoform X1 [K04456; EC 2.7.11.1]
PLA2G4A (121011861): cytosolic phospholipase A2 isoform X1 [K16342; EC 3.1.1.4]
SRC (121012223): proto-oncogene tyrosine-protein kinase Src isoform X1 [K05704; EC 2.7.10.2]
MYLK2 (121012339): myosin light chain kinase 2, skeletal/cardiac muscle [K00907; EC 2.7.11.18]
PLCB1 (121012476): 1-phosphatidylinositol 4,5-bisphosphate phosphodiesterase beta-1 isoform X1 [K05858; EC 3.1.4.11]
PLCB4 (121012479): 1-phosphatidylinositol 4,5-bisphosphate phosphodiesterase beta-4 isoform X1 [K05858; EC 3.1.4.11]
121012924: guanylate cyclase soluble subunit beta [K12319; EC 4.6.1.2]
121013601: guanine nucleotide-binding protein G(q) subunit alpha isoform X1 [K04634]
SYK (121013735): tyrosine-protein kinase SYK isoform X1 [K05855; EC 2.7.10.2]
PRKACA (121014090): LOW QUALITY PROTEIN: cAMP-dependent protein kinase catalytic subunit alpha [K04345; EC 2.7.11.11]
121014270: coagulation factor II (thrombin) receptor [K03914]
ITGB1 (121014630): integrin beta-1 isoform X1 [K05719]
APBB1IP (121014693): amyloid beta A4 precursor protein-binding family B member 1-interacting protein [K17704]
PIK3R1 (121014969): phosphatidylinositol 3-kinase regulatory subunit alpha isoform X1 [K02649]
AKT3 (121015111): RAC-gamma serine/threonine-protein kinase isoform X1 [K04456; EC 2.7.11.1]
GNA13 (121015328): guanine nucleotide-binding protein subunit alpha-13 [K04639]
FCER1G (121015482): high affinity immunoglobulin epsilon receptor subunit gamma [K07983]
PIK3R5 (121015920): phosphoinositide 3-kinase regulatory subunit 5 isoform X1 [K21290]
PIK3R6 (121015922): phosphoinositide 3-kinase regulatory subunit 6 isoform X1 [K21290]
GP1BA (121016060): LOW QUALITY PROTEIN: platelet glycoprotein Ib alpha chain [K06261]
PRKG1 (121016604): cGMP-dependent protein kinase 1 isoform X1 [K07376; EC 2.7.11.12]
ADCY1 (121016977): adenylate cyclase type 1 [K08041; EC 4.6.1.1]
P2RX1 (121017368): P2X purinoceptor 1 isoform X1 [K05215]
ACTB (121017536): actin, cytoplasmic 1 [K05692]
ACTG1 (121018052): actin, cytoplasmic 2 [K05692]
ARHGEF1 (121018519): rho guanine nucleotide exchange factor 1 isoform X1 [K12330]
VASP (121018618): vasodilator-stimulated phosphoprotein isoform X1 [K06274]
PTGIR (121018660): prostacyclin receptor [K04263]
ARHGAP35 (121018669): rho GTPase-activating protein 35 isoform X1 [K05732]
VAMP8 (121019164): vesicle-associated membrane protein 8 isoform X1 [K08512]
PRKCZ (121019392): protein kinase C zeta type [K18952; EC 2.7.11.13]
ADCY9 (121019600): adenylate cyclase type 9 [K08049; EC 4.6.1.1]
121019943: guanine nucleotide-binding protein G(s) subunit alpha isoform X1 [K04632]
121019944: neuroendocrine secretory protein 55 [K04632]
ITGB3 (121020145): integrin beta-3 [K06493]
MYLK4 (121020417): myosin light chain kinase family member 4 isoform X1 [K00907; EC 2.7.11.18]
PIK3CD (121020585): phosphatidylinositol 4,5-bisphosphate 3-kinase catalytic subunit delta isoform isoform X1 [K00922; EC 2.7.1.153]
ADAMTS13 (121021243): A disintegrin and metalloproteinase with thrombospondin motifs 13 isoform X1 [K08627; EC 3.4.24.87]
TBXA2R (121021450): thromboxane A2 receptor isoform X1 [K04264]
VWF (121021991): von Willebrand factor [K03900]
MAPK3 (121022226): mitogen-activated protein kinase 3 [K04371; EC 2.7.11.24]
GP9 (121022538): platelet glycoprotein IX [K06263]
NOS3 (121022952): nitric oxide synthase, endothelial isoform X1 [K13242; EC 1.14.13.39]
MAPK1 (121023018): mitogen-activated protein kinase 1 [K04371; EC 2.7.11.24]
121023352: platelet glycoprotein VI [K06264]
PPP1CA (121023688): serine/threonine-protein phosphatase PP1-alpha catalytic subunit [K06269; EC 3.1.3.16]
RASGRP2 (121023900): RAS guanyl-releasing protein 2 isoform X1 [K12361]
PLCB3 (121023937): 1-phosphatidylinositol 4,5-bisphosphate phosphodiesterase beta-3 isoform X1 [K05858; EC 3.1.4.11]
FERMT3 (121023938): fermitin family homolog 3 [K17084]
MAPK11 (121024845): mitogen-activated protein kinase 11 [K04441; EC 2.7.11.24]
BTK (121024937): tyrosine-protein kinase BTK [K07370; EC 2.7.10.2]
PIK3R3 (121027050): phosphatidylinositol 3-kinase regulatory subunit gamma [K02649]
PRKACB (121027378): cAMP-dependent protein kinase catalytic subunit beta isoform X1 [K04345; EC 2.7.11.11]
GNAI3 (121027636): guanine nucleotide-binding protein G(i) subunit alpha-3 [K04630]
RAP1A (121027680): ras-related protein Rap-1A isoform X1 [K04353]
GUCY1B1 (121028143): guanylate cyclase soluble subunit beta-1 isoform X1 [K12319; EC 4.6.1.2]
GUCY1A1 (121028162): guanylate cyclase soluble subunit alpha-1 [K12318; EC 4.6.1.2]
FGG (121028250): fibrinogen gamma chain [K03905]
TBXAS1 (121028253): thromboxane-A synthase [K01832; EC 5.3.99.5]
FGA (121028296): fibrinogen alpha chain [K03903]
FGB (121028303): fibrinogen beta chain [K03904]
COL1A2 (121028725): collagen alpha-2(I) chain isoform X1 [K06236]
GNAI1 (121028803): guanine nucleotide-binding protein G(i) subunit alpha-1 [K04630]
PIK3CG (121028875): phosphatidylinositol 4,5-bisphosphate 3-kinase catalytic subunit gamma isoform isoform X1 [K21289; EC 2.7.1.153]
ITPR3 (121029298): inositol 1,4,5-trisphosphate receptor type 3 isoform X1 [K04960]
MAPK14 (121029354): mitogen-activated protein kinase 14 isoform X1 [K04441; EC 2.7.11.24]
MAPK13 (121029356): mitogen-activated protein kinase 13 isoform X1 [K04441; EC 2.7.11.24]
FYN (121029911): tyrosine-protein kinase Fyn isoform X1 [K05703; EC 2.7.10.2]
COL3A1 (121030815): collagen alpha-1(III) chain isoform X1 [K19720]
ADCY4 (121031569): adenylate cyclase type 4 isoform X1 [K08044; EC 4.6.1.1]
AKT1 (121032358): RAC-alpha serine/threonine-protein kinase isoform X1 [K04456; EC 2.7.11.1]
ROCK1 (121033118): rho-associated protein kinase 1 isoform X1 [K04514; EC 2.7.11.39]
121033141: myosin regulatory light polypeptide 9 isoform X1 [K12757]
121033142: myosin regulatory light chain 12B [K12757]
PRKG2 (121033641): cGMP-dependent protein kinase 2 isoform X1 [K19477; EC 2.7.11.12]
PIK3CB (121033733): phosphatidylinositol 4,5-bisphosphate 3-kinase catalytic subunit beta isoform [K00922; EC 2.7.1.153]
P2RY12 (121033848): P2Y purinoceptor 12 [K04298]
P2RY1 (121033860): P2Y purinoceptor 1 [K04270]
PRKCI (121033978): protein kinase C iota type [K06069; EC 2.7.11.13]
PIK3CA (121034018): phosphatidylinositol 4,5-bisphosphate 3-kinase catalytic subunit alpha isoform [K00922; EC 2.7.1.153]
TLN1 (121034638): talin-1 isoform X1 [K06271]
PTGS1 (121034945): prostaglandin G/H synthase 1 [K00509; EC 1.14.99.1]
GUCY1A2 (121035306): guanylate cyclase soluble subunit alpha-2 [K12318; EC 4.6.1.2]
ARHGEF12 (121035535): rho guanine nucleotide exchange factor 12 isoform X1 [K07532]
MYLK (121036344): myosin light chain kinase, smooth muscle isoform X1 [K00907; EC 2.7.11.18]
GP5 (121036427): platelet glycoprotein V [K06260]
ADCY5 (121036524): adenylate cyclase type 5 [K08045; EC 4.6.1.1]
LYN (121038252): tyrosine-protein kinase Lyn isoform X1 [K05854; EC 2.7.10.2]
ADCY6 (121038647): adenylate cyclase type 6 isoform X1 [K08046; EC 4.6.1.1]
ITPR2 (121038795): inositol 1,4,5-trisphosphate receptor type 2 isoform X1 [K04959]
STIM1 (121039211): stromal interaction molecule 1 isoform X1 [K16059]
MAPK12 (121040120): mitogen-activated protein kinase 12 [K04441; EC 2.7.11.24]
PPP1R12A (121040701): protein phosphatase 1 regulatory subunit 12A isoform X1 [K06270]
RAP1B (121040776): ras-related protein Rap-1b [K07836]
ITPR1 (121041326): inositol 1,4,5-trisphosphate receptor type 1 isoform X1 [K04958]
RASGRP1 (121041478): RAS guanyl-releasing protein 1 [K04350]
PLCB2 (121041495): 1-phosphatidylinositol 4,5-bisphosphate phosphodiesterase beta-2 isoform X1 [K05858; EC 3.1.4.11]
121041554: cytosolic phospholipase A2 [K16342; EC 3.1.1.4]
PLA2G4E (121041557): cytosolic phospholipase A2 epsilon isoform X1 [K16342; EC 3.1.1.4]
PLA2G4D (121041559): cytosolic phospholipase A2 delta [K16342; EC 3.1.1.4]
PLA2G4F (121041561): cytosolic phospholipase A2 zeta isoform X1 [K16342; EC 3.1.1.4]
SNAP23 (121041580): synaptosomal-associated protein 23 isoform X1 [K08508]
TLN2 (121041796): talin-2 isoform X1 [K06271]
ADCY2 (121042416): adenylate cyclase type 2 isoform X1 [K08042; EC 4.6.1.1]
ADCY8 (121042990): adenylate cyclase type 8 isoform X1 [K08048; EC 4.6.1.1]
F2 (121043464): prothrombin [K01313; EC 3.4.21.5]
ROCK2 (121044101): rho-associated protein kinase 2 isoform X1 [K17388; EC 2.7.11.39]
ADCY3 (121044199): adenylate cyclase type 3 isoform X1 [K08043; EC 4.6.1.1]
PPP1CB (121044291): serine/threonine-protein phosphatase PP1-beta catalytic subunit [K06269; EC 3.1.3.16]
ITGA2 (121044484): integrin alpha-2 [K06481]
COL1A1 (121044798): collagen alpha-1(I) chain isoform X1 [K06236]
ITGA2B (121045100): integrin alpha-IIb [K06476]
MYLK3 (121045237): myosin light chain kinase 3 isoform X1 [K00907; EC 2.7.11.18]
ADCY7 (121045271): adenylate cyclase type 7 isoform X1 [K08047; EC 4.6.1.1]

Compounds on the reference map, across all species:
ATP; ADP; Calcium cation; Diacylglycerol; Arachidonate; Prostaglandin H2; Nitric oxide; 3',5'-Cyclic AMP; 3',5'-Cyclic GMP; D-myo-Inositol 1,4,5-trisphosphate; Prostaglandin I2; Thromboxane A2; Prostaglandin G2; Phosphatidylinositol-3,4,5-trisphosphate

Related pathways:
Arachidonic acid metabolism; Rap1 signaling pathway; Calcium signaling pathway; PI3K-Akt signaling pathway; Complement and coagulation cascades; Renal cell carcinoma
